Urea degradation in Celeribacter ethanolicus

Class: Nitrogen metabolism. Proteins placed by automatic annotation (unreviewed entries).

Sub-pathway: CO(2) and NH(3) from urea (urease route)
Step 1 of 1: urease (EC 3.5.1.5). Genes: ureB (CEW89_07265, A0A291GA15), ureC (CEW89_07255, A0A291GB21), ureA (CEW89_07270, A0A291GBE1)
  urea + 2 H2O + H(+) = hydrogencarbonate + 2 NH4(+) [RHEA:20557]
